A KEGG organism pathway
Organism: Sulfitobacter alexandrii (Prokaryotes > Bacteria > Alphaproteobacteria > Sulfitobacter)
Derived from the reference map by orthology, which does not show that the pathway is active here.

Genes:
BOO69_01155: RNA pyrophosphohydrolase [K08311; EC 3.6.1.-]
BOO69_07515: ribonuclease [K08300; EC 3.1.26.12]
BOO69_10125: phosphopyruvate hydratase [K01689; EC 4.2.1.11]
BOO69_16495: polyribonucleotide nucleotidyltransferase [K00962; EC 2.7.7.8]
BOO69_10100: DEAD/DEAH box helicase [K11927; EC 5.6.2.7]
BOO69_17440: ribonuclease R [K12573; EC 3.1.13.1]
BOO69_01300: ATP-dependent RNA helicase [K05592; EC 5.6.2.7]
BOO69_17105: ATP-dependent DNA helicase RecQ [K03654; EC 5.6.2.4]
BOO69_17995: transcription termination factor Rho [K03628]
BOO69_06700: MBL fold hydrolase [K12574; EC 3.1.-.-]
BOO69_18405: molecular chaperone DnaK [K04043]
BOO69_04030: chaperonin GroL [K04077; EC 5.6.1.7]
BOO69_07765: RNA chaperone Hfq [K03666]
BOO69_05200: RNA degradosome polyphosphate kinase [K00937; EC 2.7.4.1]
BOO69_07615: polyphosphate kinase 2 [K22468; EC 2.7.4.34]
BOO69_18255: CCA tRNA nucleotidyltransferase [K00970; EC 2.7.7.19]

Name of this pathway: RNA degradation - Sulfitobacter alexandrii
KEGG pathway suam03018
Class: Genetic Information Processing > Folding, sorting and degradation

The correct processing, quality control and turnover of cellular RNA molecules are critical to many aspects in the expression of genetic information. In eukaryotes, two major pathways of mRNA decay exist and both pathways are initiated by poly(A) shortening of the mRNA. In the 5' to 3' pathway, this is followed by decapping which then permits the 5' to 3' exonucleolytic degradation of transcripts. In the 3' to 5' pathway, the exosome, a large multisubunit complex, plays a key role. The exosome exists in archaeal cells, too. In bacteria, endoribonuclease E, a key enzyme involved in RNA decay and processing, organizes a protein complex called degradosome. RNase E or R interacts with the phosphate-dependent exoribonuclease polynucleotide phosphorylase, DEAD-box helicases, and additional factors in the RNA-degrading complex.
